PanModel (Yeast-Species-GEMs, pan): Autophagy - other
Organism: Saccharomyces cerevisiae S288C
8 reactions and 2 genes.

1. phosphatidylinositol 3-kinase (1-16:0, 2-16:1), vacuolar membrane (r_2852), EC 2.7.1.137, 2.7.11.1
   1-phosphatidyl-1D-myo-inositol (1-16:0, 2-16:1) + ATP -> H+ + ADP + 1-phosphatidyl-1D-myo-inositol 3-phosphate (1-16:0, 2-16:1)  (vacuolar membrane)
   Genes: VPS15 and VPS34

2. phosphatidylinositol 3-kinase (1-16:1, 2-16:1), vacuolar membrane (r_2853), EC 2.7.1.137, 2.7.11.1
   ATP + 1-phosphatidyl-1D-myo-inositol (1-16:1, 2-16:1) -> H+ + ADP + 1-phosphatidyl-1D-myo-inositol 3-phosphate (1-16:1, 2-16:1)  (vacuolar membrane)
   Genes: VPS15 and VPS34

3. phosphatidylinositol 3-kinase (1-18:0, 2-16:1), vacuolar membrane (r_2854), EC 2.7.1.137, 2.7.11.1
   ATP + 1-phosphatidyl-1D-myo-inositol (1-18:0, 2-16:1) -> H+ + ADP + 1-phosphatidyl-1D-myo-inositol 3-phosphate (1-18:0, 2-16:1)  (vacuolar membrane)
   Genes: VPS15 and VPS34

4. phosphatidylinositol 3-kinase (1-18:1, 2-16:1), vacuolar membrane (r_2855), EC 2.7.1.137, 2.7.11.1
   ATP + 1-phosphatidyl-1D-myo-inositol (1-18:1, 2-16:1) -> H+ + ADP + 1-phosphatidyl-1D-myo-inositol 3-phosphate (1-18:1, 2-16:1)  (vacuolar membrane)
   Genes: VPS15 and VPS34

5. phosphatidylinositol 3-kinase (1-16:0, 2-18:1), vacuolar membrane (r_2856), EC 2.7.1.137, 2.7.11.1
   ATP + 1-phosphatidyl-1D-myo-inositol (1-16:0, 2-18:1) -> H+ + ADP + 1-phosphatidyl-1D-myo-inositol 3-phosphate (1-16:0, 2-18:1)  (vacuolar membrane)
   Genes: VPS15 and VPS34

6. phosphatidylinositol 3-kinase (1-16:1, 2-18:1), vacuolar membrane (r_2857), EC 2.7.1.137, 2.7.11.1
   ATP + 1-phosphatidyl-1D-myo-inositol (1-16:1, 2-18:1) -> H+ + ADP + 1-phosphatidyl-1D-myo-inositol 3-phosphate (1-16:1, 2-18:1)  (vacuolar membrane)
   Genes: VPS15 and VPS34

7. phosphatidylinositol 3-kinase (1-18:0, 2-18:1), vacuolar membrane (r_2858), EC 2.7.1.137, 2.7.11.1
   ATP + 1-phosphatidyl-1D-myo-inositol (1-18:0, 2-18:1) -> H+ + ADP + 1-phosphatidyl-1D-myo-inositol 3-phosphate (1-18:0, 2-18:1)  (vacuolar membrane)
   Genes: VPS15 and VPS34

8. phosphatidylinositol 3-kinase (1-18:1, 2-18:1), vacuolar membrane (r_2859), EC 2.7.1.137, 2.7.11.1
   ATP + 1-phosphatidyl-1D-myo-inositol (1-18:1, 2-18:1) -> H+ + ADP + 1-phosphatidyl-1D-myo-inositol 3-phosphate (1-18:1, 2-18:1)  (vacuolar membrane)
   Genes: VPS15 and VPS34